A KEGG organism pathway
Organism: Dichomitus squalens (Eukaryotes > Fungi > Basidiomycetes > Agaricomycetes)
Derived from the reference map by orthology, which does not show that the pathway is active here.

Reactions
* Dolichyl phosphate D-mannose + [Protein]-L-serine <=> Dolichyl phosphate + G13027 (R07620, EC 2.4.1.109). Catalysed by dolichyl-phosphate-mannose-protein mannosyltransferase: DICSQDRAFT_160013, DICSQDRAFT_143598, DICSQDRAFT_56641.
* GDP-D-mannose + G13027 <=> GDP + G10737 (R09300, EC 2.4.1.-). Catalysed by alpha 1,2-mannosyltransferase: DICSQDRAFT_143315, DICSQDRAFT_85385, DICSQDRAFT_63365, DICSQDRAFT_64059, DICSQDRAFT_148247, DICSQDRAFT_105020.
* GDP-D-mannose + G10737 <=> GDP + G10842 (R09301, EC 2.4.1.-). Catalysed by alpha 1,2-mannosyltransferase: DICSQDRAFT_143315, DICSQDRAFT_85385, DICSQDRAFT_63365, DICSQDRAFT_64059, DICSQDRAFT_148247, DICSQDRAFT_105020.
* UDP-N-acetyl-D-glucosamine + [Protein]-L-serine <=> UDP + G12573 (R09304, EC 2.4.1.255). Catalysed by protein O-GlcNAc transferase: DICSQDRAFT_95365.

This pathway is Other types of O-glycan biosynthesis - Dichomitus squalens.
KEGG pathway dsq00514
Class: Metabolism > Glycan biosynthesis and metabolism
